Organism: Haloplanus aerogenes JCM 16430, genome GCF_003856835.1 (Euryarchaeota); 2 of 5 orthologous groups of one pathway present.

- Apt, Adenine/guanine phosphoribosyltransferases (COG0503; EC 2.4.2.7): DU502_RS09215 (WP_121919090.1, 188 aa)
  AMP + diphosphate = 5-phospho-alpha-D-ribose 1-diphosphate + adenine
- Hpt1, Hypoxanthine phosphoribosyltransferase (COG2236; EC  2.4.2.8;EC 2.4.2.22): DU502_RS04275 (WP_121919619.1, 230 aa)
  IMP + diphosphate = hypoxanthine + 5-phospho-alpha-D-ribose 1-diphosphate; XMP + diphosphate = xanthine + 5-phospho-alpha-D-ribose 1-diphosphate
Not found in this genome: DeoD (COG0813), XapA (COG0005), HptA (COG0634)

Pathway or system: Purine salvage.
